2838947.3 (emmamglass/ProbioticsAndWomensHealth): Biotin metabolism
Organism: Enterobacter quasimori
7 reactions and 13 genes.
The model file names no subsystems; reactions are grouped by the subsystem or pathway that their identifiers have in BiGG, VMH, KEGG or MetaCyc, so a group may be only a fragment of its pathway.
Gene identifiers with a prefix, such as eau:DI57_12070, appear to be sequence matches in KEGG and can belong to other species.

reaction | equation | compartment | EC | gene rule | PMID
6-Carboxyhexanoyl-Coa:L-Alanine C-Carboxyhexanoyltransferase (Decarboxylating) | Pimeloyl-CoA + L-Alanine + H+ <=> 8-Amino-7-oxononanoate + CoA + CO2 | cytosol | 2.3.1.47 | eau:DI57_12070 | -
7,8-diaminonanoate transaminase | S-Adenosyl-L-methionine + 8-Amino-7-oxononanoate <=> S-Adenosyl-4-methylthio-2-oxobutanoate + 7-8-Diaminononanoate | cytosol | 2.6.1.62 | ern:BFV67_06285 | -
7,8-Diaminononanoate:carbon-dioxide cyclo-ligase | 7-8-Diaminononanoate + ATP + CO2 => Dethiobiotin + ADP + Phosphate + 3 H+ | cytosol | 6.3.3.3 | lni:CWR52_05575 or ecan:CWI88_12465 or sgl:SG1466 | -
S-Adenosyl-L-Methionine:Malonyl-Coa O-Methyltransferase | S-Adenosyl-L-methionine + Malonyl-CoA <=> Malonyl-CoA methyl ester + S-Adenosyl-homocysteine | cytosol | 2.1.1.197 | ern:BFV67_06300 or tho:SP60_05695 or cth:Cthe_0024 or msx:AU14_12120 | -
Pimelyl-[Acyl-Carrier Protein] Methyl Ester Hydrolase | O-[S-(6-methoxycarbonylhexanoyl)pantetheine-4'-phosphoryl]-L-serine(1-) residue + H2O <=> 7-Hydroxy-7-oxoheptanoyl-[acyl-carrier protein] + Methanol | cytosol | 3.1.1.85 | ecls:LI67_022580 or ppd:Ppro_2092 or gsu:GSU2628 | -
Biotin:CoA ligase (AMP-forming) | BIOT + ATP => Biotinyl-5-AMP + PPi | cytosol | 6.2.1.11, 6.3.4.10, 6.3.4.11 | enx:NI40_021120 | -
Biotinyl-5'-AMP:apo-[carboxylase] ligase (AMP-forming) | Apo-[carboxylase] + Biotinyl-5-AMP <=> AMP + 2 H+ + Holo-[carboxylase] | cytosol | 6.3.4.10, 6.3.4.11, 6.3.4.15 | enx:NI40_021120 | -

Genes: eau:DI57_12070, ern:BFV67_06300, tho:SP60_05695, cth:Cthe_0024, msx:AU14_12120, ecls:LI67_022580, ppd:Ppro_2092, gsu:GSU2628, lni:CWR52_05575, ecan:CWI88_12465, sgl:SG1466, ern:BFV67_06285, enx:NI40_021120